Purine biosynthesis in Thermogutta terrifontis R1

Genome GCF_002277955.1 (Planctomycetota); 15 of 20 orthologous groups present.

- PurF, Glutamine phosphoribosylpyrophosphate amidotransferase (COG0034; EC 2.4.2.14): THTE_RS03320 (WP_095414100.1, 553 aa)
- PurD, Phosphoribosylamine-glycine ligase (COG0151; EC 6.3.4.13): THTE_RS04300 (WP_095414273.1, 431 aa)
- PurN, Folate-dependent phosphoribosylglycinamide formyltransferase (COG0299; EC 2.1.2.2): THTE_RS06875 (WP_095414735.1, 223 aa), THTE_RS15745 (WP_095416333.1, 219 aa)
- PurL1, Phosphoribosylformylglycinamidine (FGAM) synthase, synthetase domain (COG0046; EC 6.3.5.3): THTE_RS00650 (WP_095413612.1, 968 aa)
- PurL2, Phosphoribosylformylglycinamidine (FGAM) synthase, glutamine amidotransferase domain (COG0047; EC 6.3.5.3): THTE_RS00655 (WP_095413613.1, 272 aa)
- PurS, Phosphoribosylformylglycinamidine (FGAM) synthase, PurS subunit (COG1828; EC 6.3.5.3): THTE_RS00650 (WP_095413612.1, 968 aa)
- PurM, Phosphoribosylaminoimidazole (AIR) synthetase (COG0150; EC 6.3.3.1): THTE_RS11520 (WP_095415576.1, 358 aa)
- PurE, Phosphoribosylcarboxyaminoimidazole (NCAIR) mutase (COG0041; EC 5.4.99.18): THTE_RS08250 (WP_095414983.1, 168 aa)
- PurC, Phosphoribosylaminoimidazole-succinocarboxamide (SAICAR) synthase (COG0152; EC 6.3.2.6): THTE_RS14695 (WP_095416136.1, 295 aa)
- PurB, Adenylosuccinate lyase (COG0015; EC 4.3.2.2): THTE_RS06445 (WP_095414658.1, 479 aa)
- PurH, Phosphoribosylaminoimidazolecarboxamide formyltransferase (AICAR transformylase) (COG0138; EC 2.1.2.3): THTE_RS00420 (WP_095413567.1, 521 aa)
- PurA, Adenylosuccinate synthase (COG0104; EC 6.3.4.4): THTE_RS07205 (WP_095414789.1, 428 aa)
- GuaB, IMP dehydrogenase/GMP reductase (COG0516; EC 1.1.1.205): THTE_RS04440 (WP_095414301.1, 496 aa)
- GuaA1, GMP synthase, glutamine amidotransferase domain (COG0518; EC 6.3.5.2): THTE_RS07600 (WP_095414863.1, 515 aa), THTE_RS12990 (WP_157732080.1, 241 aa)
- GuaA2, GMP synthase, PP-ATPase domain/subunit (COG0519; EC 6.3.5.2): THTE_RS07600 (WP_095414863.1, 515 aa)
Not found in this genome: PurT (COG0027), PurU (COG0788), PurK (COG0026), PurP (COG1759), PurO (COG3363)
